# Vesicle trafficking > endocytic trafficking > ESCRT-mediated sorting > ESCRT-I complex > auxiliary VPS23-interacting component SH3P2

Organism: Carica papaya
Source: MapMan bin assignment (PLAZA 5.0)

Genes assigned to this bin (1):
- Cpa.g.sc150.30

Identifier: 22.4.1.1.4
Parent bin: Vesicle trafficking > endocytic trafficking > ESCRT-mediated sorting > ESCRT-I complex
